One subsystem of AGORA2 Anaerotruncus colihominis ERR2221105, a genome-scale metabolic model of Anaerotruncus colihominis ERR2221105, version 2.01: 4 reactions and 6 genes.

1. Acetoacetyl Coenzyme A:Acetate Coa-Transferase, EC 6.2.1.16
   Acetoacetate + ATP + CoA → Acetoacetyl-CoA + AMP + Diphosphate  (cytosol)
   Genes: unknown gene and ERR2221105.contigs.RAST.CDS.3266

2. methylisocitrate lyase, EC 4.1.3.30
   (2S,3R)-3-hydroxybutane-1,2,3-tricarboxylate ⇌ Pyruvate + Succinate  (cytosol)
   Genes: ERR2221105.contigs.RAST.CDS.3041

3. Propionate kinase, EC 2.7.2.1
   ADP + Propanoyl phosphate ⇌ ATP + Propionate  (cytosol)
   Genes: ERR2221105.contigs.RAST.CDS.3021 or ERR2221105.contigs.RAST.CDS.4105

4. Acetate Coenzyme A Ligase (ADP-Forming), EC 6.2.1.13
   ATP + CoA + Propionate → ADP + phosphate + Propanoyl-CoA  (cytosol)
   Genes: (ERR2221105.contigs.RAST.CDS.539 or ERR2221105.contigs.RAST.CDS.3221) and unknown gene

Subsystem: Propanoate metabolism